DNA damage response > homologous recombination repair (HR) > BRCC DNA-damage response complex > component BRCC36
Brassica napus, MapMan bin assignment (PLAZA 5.0)

Identifier: 14.3.2.2
Parent bin: DNA damage response > homologous recombination repair (HR) > BRCC DNA-damage response complex

Genes assigned to this bin (2):
- A07p26570
- C06p28990
